Redox homeostasis > enzymatic reactive oxygen scavenging > superoxide dismutase activities > copper chaperone (CCS)
Vanilla planifolia, MapMan bin assignment (PLAZA 5.0)

Identifier: 10.2.1.4
Parent bin: Redox homeostasis > enzymatic reactive oxygen scavenging > superoxide dismutase activities

Genes assigned to this bin (1):
- HPP92_021079
